Nutrient uptake > nitrogen assimilation > ammonium assimilation > glutamine synthetase activities > cytosolic glutamine synthetase (GLN1)
Calamus simplicifolius, MapMan bin assignment (PLAZA 5.0)

Identifier: 25.1.4.1.1
Parent bin: Nutrient uptake > nitrogen assimilation > ammonium assimilation > glutamine synthetase activities

Genes assigned to this bin (4):
CALSI_Maker00005353, CALSI_Maker00031343, CALSI_Maker00007171, CALSI_Maker00048929
